L-leucine biosynthesis in Chryseobacterium defluvii

Class: Amino-acid biosynthesis. Proteins placed by automatic annotation (unreviewed entries).

Sub-pathway: L-leucine from 3-methyl-2-oxobutanoate
Step 2 of 4: 3-isopropylmalate dehydratase (EC 4.2.1.33). Genes: leuD (BCF58_2276, A0A495SD71), leuC (BCF58_2275, A0A495SE42)
  (2R,3S)-3-isopropylmalate = (2S)-2-isopropylmalate [RHEA:32287]
Step 3 of 4: 3-isopropylmalate dehydrogenase (EC 1.1.1.85). Genes: leuB (BCF58_2277, A0A495SD17)
  (2R,3S)-3-isopropylmalate + NAD(+) = 4-methyl-2-oxopentanoate + CO2 + NADH [RHEA:32271]
Step 4 of 4: branched-chain-amino-acid transaminase (EC 2.6.1.42). Genes: ilvE (BCF58_1755, A0A495SBK1)
  L-leucine + 2-oxoglutarate = 4-methyl-2-oxopentanoate + L-glutamate [RHEA:18321]
  L-valine + 2-oxoglutarate = 3-methyl-2-oxobutanoate + L-glutamate [RHEA:24813]
  L-isoleucine + 2-oxoglutarate = (S)-3-methyl-2-oxopentanoate + L-glutamate [RHEA:24801]
Step 4 of 4: branched-chain-amino-acid transaminase (EC 2.6.1.42). Genes: HNP38_000565 (A0A840KCN5)
  L-isoleucine + 2-oxoglutarate = (S)-3-methyl-2-oxopentanoate + L-glutamate [RHEA:24801]
  L-valine + 2-oxoglutarate = 3-methyl-2-oxobutanoate + L-glutamate [RHEA:24813]
  L-leucine + 2-oxoglutarate = 4-methyl-2-oxopentanoate + L-glutamate [RHEA:18321]
Step 4 of 4: branched-chain-amino-acid transaminase (EC 2.6.1.42). Genes: BCF58_2111 (A0A495SDK5)
  L-valine + 2-oxoglutarate = 3-methyl-2-oxobutanoate + L-glutamate [RHEA:24813]
  L-leucine + 2-oxoglutarate = 4-methyl-2-oxopentanoate + L-glutamate [RHEA:18321]
  L-isoleucine + 2-oxoglutarate = (S)-3-methyl-2-oxopentanoate + L-glutamate [RHEA:24801]
